Organism: Aegilops tauschii
Source: MapMan bin assignment (PLAZA 5.0)

ATP-dependent (2):
AET1Gv20823000, AET7Gv20270300

Pyrophosphate-dependent (5):
AET7Gv20566100 AET7Gv20506000 AET6Gv20070100 AET5Gv20209200 AET6Gv20703900

MapMan bin: Cellular respiration > glycolysis > cytosolic glycolysis > phosphofructokinase activities
Identifier: 2.1.1.1
Parent bin: Cellular respiration > glycolysis > cytosolic glycolysis
Child terms with annotated genes: Cellular respiration > glycolysis > cytosolic glycolysis > phosphofructokinase activities > ATP-dependent phosphofructokinase (2); Cellular respiration > glycolysis > cytosolic glycolysis > phosphofructokinase activities > pyrophosphate-dependent phosphofructokinase (5)
